# Cell wall organisation > hemicellulose > xylan > biosynthesis > xylosyltransferase activities > xylosyltransferase (IRX10)

Organism: Brachypodium distachyon
Source: MapMan bin assignment (PLAZA 5.0)

Genes assigned to this bin (5):
LOC100830089, LOC100830399, LOC100832428, LOC100835653, LOC100843114

Identifier: 21.2.2.1.3.2
Parent bin: Cell wall organisation > hemicellulose > xylan > biosynthesis > xylosyltransferase activities
